Proteasome - Tigriopus californicus (tidepool copepod)
KEGG pathway tcf03050
Organism: Tigriopus californicus (tidepool copepod) (Eukaryotes > Animals > other Arthropods > Crustaceans)
Projected from a reference pathway through KEGG orthologs, so not all of it need apply to this organism.
Only part of this genome's gene assignments is listed here.
Class: Genetic Information Processing > Folding, sorting and degradation

[Genes]
131881435: 20S proteasome subunit alpha 6 [K02725; EC 3.4.25.1]
Prosalpha2 (131880535): 20S proteasome subunit alpha 2 [K02726; EC 3.4.25.1]
Prosalpha7 (131888539): 20S proteasome subunit alpha 7 [K02727; EC 3.4.25.1]
Prosalpha3 (131892901): 20S proteasome subunit alpha 3 [K02728; EC 3.4.25.1]
Prosalpha5 (131889903): 20S proteasome subunit alpha 5 [K02729; EC 3.4.25.1]
131887853: 20S proteasome subunit alpha 1 [K02730; EC 3.4.25.1]
131892447: 20S proteasome subunit alpha 4 [K02731; EC 3.4.25.1]
Prosbeta4 (131885448): 20S proteasome subunit beta 4 [K02734; EC 3.4.25.1]
Prosbeta3 (131880410): 20S proteasome subunit beta 3 [K02735; EC 3.4.25.1]
Prosbeta7 (131887640): 20S proteasome subunit beta 7 [K02736; EC 3.4.25.1]
131882430: 20S proteasome subunit beta 5 [K02737; EC 3.4.25.1]
Prosbeta1 (131883536): 20S proteasome subunit beta 1 [K02738; EC 3.4.25.1]
Prosbeta2 (131888677): 20S proteasome subunit beta 2 [K02739; EC 3.4.25.1]
Rpn1 (131877125): 26S proteasome regulatory subunit N1 [K03028]
Rpn10 (131881307): 26S proteasome regulatory subunit N10 [K03029]
Rpn11 (131883760): 26S proteasome regulatory subunit N11 [K03030]
131877154: 26S proteasome regulatory subunit N12 [K03031]
Rpn2 (131878697): 26S proteasome regulatory subunit N2 [K03032]
Rpn3 (131880351): 26S proteasome regulatory subunit N3 [K03033]
Rpn5 (131877669): 26S proteasome regulatory subunit N5 [K03035]
Rpn6 (131882091): 26S proteasome regulatory subunit N6 [K03036]
Rpn7 (131891417): 26S proteasome regulatory subunit N7 [K03037]
Rpn8 (131885401): 26S proteasome regulatory subunit N8 [K03038]
Rpn9 (131884224): 26S proteasome regulatory subunit N9 [K03039]
Rpt1 (131888094): 26S proteasome regulatory subunit T1 [K03061]
131882755: 26S proteasome regulatory subunit T2 [K03062]
131889350: 26S proteasome regulatory subunit T3 [K03063]
131889587: 26S proteasome regulatory subunit T4 [K03064]
Rpt5 (131884941): 26S proteasome regulatory subunit T5 [K03065]
Rpt6 (131887667): 26S proteasome regulatory subunit T6 [K03066]
131879908: 26S proteasome regulatory subunit N13 [K06691]
131892731: 26S proteasome regulatory subunit N4 [K06693]
131889463: proteasome inhibitor subunit 1 (PI31) [K06700]
Pomp (131888702): proteasome maturation protein [K11599]
